Cytoskeleton organisation > actin and tubulin folding > Prefoldin co-chaperone complex > component PFD6
Oryza sativa Kitaake, MapMan bin assignment (PLAZA 5.0)

Identifier: 20.3.2.6
Parent bin: Cytoskeleton organisation > actin and tubulin folding > Prefoldin co-chaperone complex

Genes assigned to this bin (1):
- OsKitaake02g106200
